Purine nucleoside salvage in Paenibacillus oryzisoli

Class: Purine metabolism. Proteins placed by automatic annotation (unreviewed entries).

Member: purine-nucleoside phosphorylase (EC 2.4.2.1). Genes: A8708_10140 (A0A198ANT6), A8708_10135 (A0A198APG6)
  a purine 2'-deoxy-D-ribonucleoside + phosphate = a purine nucleobase + 2-deoxy-alpha-D-ribose 1-phosphate [RHEA:36431]
